Organism: Paludibaculum fermentans P105, genome GCF_015277775.1 (Acidobacteriota); 10 of 11 orthologous groups of one pathway present.

- IlvA, Threonine deaminase (COG1171; EC 4.3.1.19): IRI77_RS01945 (WP_194450412.1, 402 aa), IRI77_RS24845 (WP_194447692.1, 316 aa)
- IlvB, Acetolactate synthase large subunit (COG0028; EC 2.2.1.6): IRI77_RS06725 (WP_194451303.1, 576 aa), IRI77_RS35775 (WP_194449702.1, 509 aa)
- IlvH, Acetolactate synthase small subunit (COG0440; EC 2.2.1.6): IRI77_RS06730 (WP_194451304.1, 178 aa)
- IlvC, Ketol-acid reductoisomerase (COG0059; EC 1.1.1.86): IRI77_RS06735 (WP_194451305.1, 335 aa)
- IlvD, Dihydroxyacid dehydratase (COG0129; EC 4.2.1.9): IRI77_RS13190 (WP_194452513.1, 662 aa), IRI77_RS25850 (WP_194447884.1, 556 aa), IRI77_RS30860 (WP_194448800.1, 619 aa)
- LeuA, Isopropylmalate synthase (COG0119; EC 2.3.3.13): IRI77_RS06740 (WP_194451306.1, 536 aa), IRI77_RS10860 (WP_194452091.1, 399 aa)
- LeuC, 3-isopropylmalate dehydratase large subunit (COG0065; EC 4.2.1.33): IRI77_RS10870 (WP_194452093.1, 467 aa)
- LeuD, 3-isopropylmalate dehydratase small subunit (COG0066; EC 4.2.1.33): IRI77_RS10875 (WP_194452094.1, 205 aa)
- IlvE, Branched-chain amino acid aminotransferase (COG0115; EC 2.6.1.42): IRI77_RS10810 (WP_194452082.1, 291 aa), IRI77_RS32995 (WP_194449186.1, 313 aa)
- AspB, Alanine aminotransferase (COG0436; EC 2.6.1.2): IRI77_RS06765 (WP_194451311.1, 360 aa), IRI77_RS06810 (WP_228486628.1, 396 aa), IRI77_RS11970 (WP_194452289.1, 392 aa), IRI77_RS12760 (WP_194452433.1, 405 aa), IRI77_RS13205 (WP_194452516.1, 397 aa), IRI77_RS13985 (WP_194452659.1, 387 aa), IRI77_RS27305 (WP_194448150.1, 391 aa), IRI77_RS32015 (WP_194449009.1, 390 aa), IRI77_RS35335 (WP_194449616.1, 398 aa)
Not found in this genome: TyrB (COG1448)

Pathway or system: Isoleucine, leucine, valine biosynthesis.
